Starch and sucrose metabolism in Beduini massiliensis DSM 100188
Subsystem of AGORA2 Beduini massiliensis DSM 100188, a genome-scale metabolic model of Beduini massiliensis DSM 100188, version 2.01. It holds 13 reactions and 9 genes.

1. 1,4-beta-D-Glucan glucohydrolase, EC 3.2.1.21
   cellobiose + H2O => 2 D-glucose  (cytosol)
   Genes: BN1225_RS12950 or BN1225_RS00035
   MetaNetX MNXR6106

2. Maltose phosphorylase, EC 2.4.1.8
   Maltose + phosphate <=> beta D-Glucose 1-phosphate + D-glucose  (cytosol)
   Genes: BN1225_RS13095 or BN1225_RS09550
   MetaNetX MNXR93724

3. glycogen synthase (ADPGlc), EC 2.4.1.21
   ADP alpha-D-glucoside(2-) => ADP + Glycogen + H+  (cytosol)
   Genes: BN1225_RS09530
   MetaNetX MNXR80378

4. glycogen phosphorylase
   Glycogen + phosphate => D-Glucose 1-phosphate  (cytosol)
   Genes: BN1225_RS13095 or BN1225_RS09550
   MetaNetX MNXR93939

5. Maltodextrin phosphorylase (maltopentaose), EC 2.4.1.1
   maltopentaose + phosphate <=> D-Glucose 1-phosphate + Maltotetraose  (cytosol)
   Genes: BN1225_RS13095 or BN1225_RS09550
   MetaNetX MNXR83380

6. Maltodextrin phosphorylase (maltohexaose), EC 2.4.1.1
   Maltohexaose + phosphate <=> D-Glucose 1-phosphate + maltopentaose  (cytosol)
   Genes: BN1225_RS13095 or BN1225_RS09550
   MetaNetX MNXR39735

7. Amylomaltase (maltopentaose), EC 2.4.1.25
   Maltose + maltopentaose => D-glucose + Maltohexaose  (cytosol)
   Genes: BN1225_RS09965
   MetaNetX MNXR94165

8. Amylomaltase (maltohexaose), EC 2.4.1.25
   Maltose + Maltohexaose => D-glucose + maltoheptaose  (cytosol)
   Genes: BN1225_RS09965
   MetaNetX MNXR94166

9. Amylomaltase (maltotetraose), EC 2.4.1.25
   Maltose + Maltotetraose => D-glucose + maltopentaose  (cytosol)
   Genes: BN1225_RS09965
   MetaNetX MNXR94164

10. maltodextrin phosphorylase
   Maltotetraose + phosphate => D-Glucose 1-phosphate + maltotriose  (cytosol)
   Genes: BN1225_RS13095 or BN1225_RS09550

11. Amylomaltase (maltotriose), EC 2.4.1.25
   Maltose + maltotriose => D-glucose + Maltotetraose  (cytosol)
   Genes: BN1225_RS09965
   MetaNetX MNXR94163

12. maltose O-acetyltransferase, EC 2.3.1.79
   Acetyl-CoA + Maltose <=> Acetyl-maltose + CoA  (cytosol)
   Genes: BN1225_RS02510 or BN1225_RS08330
   MetaNetX MNXR3392

13. trehalose-6-phosphate hydrolase, EC 3.2.1.93
   H2O + alpha,alpha-Trehalose 6-phosphate => D-Glucose 6-phosphate + D-glucose  (cytosol)
   Genes: BN1225_RS11900
   MetaNetX MNXR93690